Organism: Colletotrichum sojae. Proteins placed by automatic annotation (unreviewed entries).

Member: succinate-semialdehyde dehydrogenase (NAD(+)) (EC 1.2.1.24); succinate-semialdehyde dehydrogenase [NAD(P)(+)] (EC 1.2.1.16); succinate-semialdehyde dehydrogenase (NADP(+)) (EC 1.2.1.79). Genes: CSOJ01_14243 (A0A8H6IQD2), CSOJ01_01687 (A0A8H6N3A2)
  succinate semialdehyde + NAD(+) + H2O = succinate + NADH + 2 H(+) [RHEA:13217]
  succinate semialdehyde + NADP(+) + H2O = succinate + NADPH + 2 H(+) [RHEA:13213]

Pathway: 4-aminobutanoate degradation (amino-acid degradation) in Colletotrichum sojae.
